Organism: Mycolicibacterium obuense. Proteins placed by automatic annotation (unreviewed entries).

Member: phosphatidylglycerol--prolipoprotein diacylglyceryl transferase (EC 2.5.1.145). Genes: lgt (WN67_23085, A0A0M2JXF4)
  L-cysteinyl-[prolipoprotein] + a 1,2-diacyl-sn-glycero-3-phospho-(1'-sn-glycerol) = an S-1,2-diacyl-sn-glyceryl-L-cysteinyl-[prolipoprotein] + sn-glycerol 1-phosphate + H(+) [RHEA:56712]

Pathway: lipoprotein biosynthesis (diacylglyceryl transfer) (protein modification) in Mycolicibacterium obuense.
